Clusters of the STRING functional association network
Organism: Kitasatospora griseola
Each line gives the genes, then the name.

KIQ67006.1 (Ribosylglycohydrolase); rlmG (50S rRNA methyltransferase); KIQ64650.1 (Hypothetical protein); KIQ62564.1 (Hypothetical protein); KIQ62871.1 (Prevent-host-death family protein); KIQ62877.1 (LysR family transcriptional regulator); KIQ62878.1 (Major facilitator transporter); KIQ62879.1 (Isochorismatase); KIQ64071.1 (Allantoin permease); KIQ63638.1 (Radical SAM protein); KIQ63639.1 (Coproporphyrinogen III oxidase); KIQ63640.1 (Metalloenzyme domain-containing protein); KIQ63641.1 (Cytoplasmic protein); KIQ63642.1 (Hypothetical protein); KIQ64222.1 (Hypothetical protein) -> Mostly uncharacterized, incl. Sulfatase, and Uracil catabolic process
KIQ63638.1 (Radical SAM protein); KIQ63639.1 (Coproporphyrinogen III oxidase); KIQ63640.1 (Metalloenzyme domain-containing protein); KIQ63641.1 (Cytoplasmic protein); KIQ63642.1 (Hypothetical protein); KIQ64222.1 (Hypothetical protein) -> Mixed, incl. Sulfatase, and Coproporphyrinogen oxidase activity
KIQ62564.1 (Hypothetical protein); KIQ62877.1 (LysR family transcriptional regulator); KIQ62878.1 (Major facilitator transporter); KIQ62879.1 (Isochorismatase); KIQ64071.1 (Allantoin permease) -> Mixed, incl. Uracil catabolic process, and Nucleobase transport
KIQ65473.1 (MarR family transcriptional regulator); KIQ65657.1 (Hypothetical protein); KIQ62590.1 (Polynucleotide adenylyltransferase); KIQ62591.1 (Kinase); KIQ62733.1 (Hypothetical protein); KIQ62734.1 (MFS transporter) -> Mixed, incl. RNA ligase, and Cyclic phosphodiesterase
KIQ63059.1 (SPFH/Band 7/PHB domain protein); KIQ63060.1 (Hypothetical protein); KIQ63062.1 (Toxin-antitoxin system, antitoxin component, ribbon-helix-helix domain); vapC-3 (Twitching motility protein PilT); KIQ64102.1 (AbrB family transcriptional regulator) -> Mixed, incl. Protease binding, and SpoVT-AbrB domain
KIQ66691.1 (RNA polymerase sigma 70); KIQ67307.1 (Transmembrane invasion protein); KIQ66072.1 (Hypothetical protein); KIQ65700.1 (Calcium-binding protein); KIQ63470.1 (MarR family transcriptional regulator); KIQ63471.1 (Hypothetical protein) -> Mixed, incl. ER-bound oxygenase mpaB/mpaB/Rubber oxygenase, catalytic domain, and DoxX family
KIQ65291.1 (Transcriptional regulator); KIQ65292.1 (Transcriptional regulator); KIQ65293.1 (Hypothetical protein); KIQ65338.1 (RNA helicase); KIQ63301.1 (MFS transporter); KIQ63517.1 (GTP-binding protein TypA) -> Mixed, incl. WYL domain, and Elongation factor Tu domain 2
KIQ66373.1 (DNA-binding protein); KIQ66374.1 (Inosine-5'-monophosphate dehydrogenase); KIQ65919.1 (Hypothetical protein); KIQ64812.1 (Hypothetical protein); KIQ66087.1 (50S ribosomal protein L11 methyltransferase); KIQ65603.1 (DEAD/DEAH box helicase); KIQ65798.1 (Hypothetical protein); KIQ61617.1 (Hypothetical protein); KIQ61618.1 (Hypothetical protein); KIQ61619.1 (Hypothetical protein); KIQ61620.1 (DNA-binding protein); KIQ61921.1 (Hypothetical protein); KIQ61922.1 (Oxidoreductase); KIQ63936.1 (Hypothetical protein); KIQ62720.1 (Hypothetical protein); KIQ62722.1 (Hypothetical protein); KIQ62723.1 (ATP-binding protein); KIQ62724.1 (Polyisoprenoid-binding protein); KIQ62749.1 (Hypothetical protein); KIQ62796.1 (Metal-dependent hydrolase) -> Mixed, incl. Rv2632c-like, and SOS response
KIQ65919.1 (Hypothetical protein); KIQ65798.1 (Hypothetical protein); KIQ61617.1 (Hypothetical protein); KIQ61618.1 (Hypothetical protein); KIQ61619.1 (Hypothetical protein); KIQ61620.1 (DNA-binding protein); KIQ63936.1 (Hypothetical protein); KIQ62720.1 (Hypothetical protein); KIQ62722.1 (Hypothetical protein); KIQ62723.1 (ATP-binding protein); KIQ62724.1 (Polyisoprenoid-binding protein); KIQ62749.1 (Hypothetical protein) -> Mixed, incl. Rv2632c-like, and YceI-like domain
KIQ65798.1 (Hypothetical protein); KIQ63936.1 (Hypothetical protein); KIQ62722.1 (Hypothetical protein); KIQ62723.1 (ATP-binding protein); KIQ62749.1 (Hypothetical protein) -> Mixed, incl. Furfural degradation, and ATPase, dynein-related, AAA domain
KIQ65919.1 (Hypothetical protein); KIQ61617.1 (Hypothetical protein); KIQ61618.1 (Hypothetical protein); KIQ61619.1 (Hypothetical protein); KIQ61620.1 (DNA-binding protein) -> Rv2632c-like, and PIN-like domain superfamily
KIQ66278.1 (Protein phosphatase); KIQ66309.1 (Histidine kinase); KIQ66333.1 (Hypothetical protein); KIQ67241.1 (Hypothetical protein); KIQ66734.1 (Serine/threonine protein phosphatase); KIQ66833.1 (Histidine kinase); KIQ65839.1 (Regulatory protein); KIQ64552.1 (Protein kinase); KIQ64636.1 (Protein phosphatase); KIQ65241.1 (PAS/PAC sensor protein); KIQ65479.1 (Hypothetical protein); KIQ66068.1 (Protein kinase); KIQ65497.1 (Hypothetical protein); KIQ65498.1 (Hypothetical protein); KIQ63821.1 (Regulatory protein); KIQ61550.1 (ATPase); KIQ63859.1 (Hypothetical protein); KIQ63860.1 (Hypothetical protein); KIQ63900.1 (Hypothetical protein); KIQ63959.1 (Histidine kinase); KIQ62353.1 (Hypothetical protein); KIQ62685.1 (Hypothetical protein); KIQ62716.1 (Phosphatase); KIQ62786.1 (Anti-sigma regulatory factor); KIQ62787.1 (Anti-sigma B factor antagonist); KIQ62864.1 (Phosphatase); KIQ64066.1 (RNA polymerase sigma factor); KIQ62923.1 (RNA polymerase sigma factor); KIQ64075.1 (Hypothetical protein); KIQ63042.1 (Hypothetical protein); KIQ63241.1 (Diguanylate cyclase); KIQ63295.1 (Regulatory protein); KIQ63335.1 (Hypothetical protein); KIQ63515.1 (Protein phosphatase); KIQ63516.1 (PAS/PAC sensor protein); KIQ64202.1 (Hypothetical protein); KIQ63613.1 (Anti-sigma regulatory factor); KIQ63672.1 (Anti-sigma factor antagonist); KIQ64231.1 (Regulatory protein); KIQ63745.1 (Phosphodiesterase) -> Protein serine/threonine phosphatase activity, and Anti-sigma factor antagonist activity
KIQ66278.1 (Protein phosphatase); KIQ66309.1 (Histidine kinase); KIQ66333.1 (Hypothetical protein); KIQ67241.1 (Hypothetical protein); KIQ66734.1 (Serine/threonine protein phosphatase); KIQ66833.1 (Histidine kinase); KIQ65839.1 (Regulatory protein); KIQ64552.1 (Protein kinase); KIQ64636.1 (Protein phosphatase); KIQ65241.1 (PAS/PAC sensor protein); KIQ65479.1 (Hypothetical protein); KIQ66068.1 (Protein kinase); KIQ65497.1 (Hypothetical protein); KIQ65498.1 (Hypothetical protein); KIQ63859.1 (Hypothetical protein); KIQ63860.1 (Hypothetical protein); KIQ63959.1 (Histidine kinase); KIQ62353.1 (Hypothetical protein); KIQ62685.1 (Hypothetical protein); KIQ62787.1 (Anti-sigma B factor antagonist); KIQ62864.1 (Phosphatase); KIQ64066.1 (RNA polymerase sigma factor); KIQ62923.1 (RNA polymerase sigma factor); KIQ64075.1 (Hypothetical protein); KIQ63042.1 (Hypothetical protein); KIQ63241.1 (Diguanylate cyclase); KIQ63335.1 (Hypothetical protein); KIQ63515.1 (Protein phosphatase); KIQ63516.1 (PAS/PAC sensor protein); KIQ64202.1 (Hypothetical protein); KIQ63613.1 (Anti-sigma regulatory factor); KIQ63745.1 (Phosphodiesterase) -> Mixed, incl. PAS domain superfamily, and Anti-sigma factor antagonist activity
KIQ66309.1 (Histidine kinase); KIQ66734.1 (Serine/threonine protein phosphatase); KIQ66833.1 (Histidine kinase); KIQ65839.1 (Regulatory protein); KIQ64552.1 (Protein kinase); KIQ64636.1 (Protein phosphatase); KIQ65241.1 (PAS/PAC sensor protein); KIQ65479.1 (Hypothetical protein); KIQ66068.1 (Protein kinase); KIQ65498.1 (Hypothetical protein); KIQ63859.1 (Hypothetical protein); KIQ63860.1 (Hypothetical protein); KIQ63959.1 (Histidine kinase); KIQ62353.1 (Hypothetical protein); KIQ62685.1 (Hypothetical protein); KIQ62787.1 (Anti-sigma B factor antagonist); KIQ64075.1 (Hypothetical protein); KIQ63241.1 (Diguanylate cyclase); KIQ63335.1 (Hypothetical protein); KIQ63515.1 (Protein phosphatase); KIQ63516.1 (PAS/PAC sensor protein); KIQ64202.1 (Hypothetical protein); KIQ63745.1 (Phosphodiesterase) -> PAS domain superfamily, and Anti-sigma factor antagonist activity
KIQ66309.1 (Histidine kinase); KIQ66833.1 (Histidine kinase); KIQ65839.1 (Regulatory protein); KIQ65241.1 (PAS/PAC sensor protein); KIQ66068.1 (Protein kinase); KIQ65498.1 (Hypothetical protein); KIQ63859.1 (Hypothetical protein); KIQ63959.1 (Histidine kinase); KIQ62353.1 (Hypothetical protein); KIQ62685.1 (Hypothetical protein); KIQ64075.1 (Hypothetical protein); KIQ63241.1 (Diguanylate cyclase); KIQ63335.1 (Hypothetical protein); KIQ63515.1 (Protein phosphatase); KIQ63516.1 (PAS/PAC sensor protein); KIQ63745.1 (Phosphodiesterase) -> PAS domain superfamily, and GGDEF domain
KIQ66833.1 (Histidine kinase); KIQ65241.1 (PAS/PAC sensor protein); KIQ63959.1 (Histidine kinase); KIQ62353.1 (Hypothetical protein); KIQ62685.1 (Hypothetical protein); KIQ64075.1 (Hypothetical protein); KIQ63241.1 (Diguanylate cyclase); KIQ63515.1 (Protein phosphatase); KIQ63516.1 (PAS/PAC sensor protein); KIQ63745.1 (Phosphodiesterase) -> GGDEF domain, and PAS fold
KIQ65241.1 (PAS/PAC sensor protein); KIQ62353.1 (Hypothetical protein); KIQ64075.1 (Hypothetical protein); KIQ63515.1 (Protein phosphatase); KIQ63745.1 (Phosphodiesterase) -> PAS fold, and GGDEF domain
KIQ66734.1 (Serine/threonine protein phosphatase); KIQ64552.1 (Protein kinase); KIQ64636.1 (Protein phosphatase); KIQ62787.1 (Anti-sigma B factor antagonist); KIQ64202.1 (Hypothetical protein) -> PPM-type phosphatase-like domain
KIQ66333.1 (Hypothetical protein); KIQ65497.1 (Hypothetical protein); KIQ64066.1 (RNA polymerase sigma factor); KIQ62923.1 (RNA polymerase sigma factor); KIQ63613.1 (Anti-sigma regulatory factor) -> RNA polymerase sigma-B/F/G type, and Anti-sigma factor antagonist
KIQ66383.1 (Hypothetical protein); KIQ66542.1 (Glutamine amidotransferase); KIQ66614.1 (Clp protease); KIQ66736.1 (Glutathione peroxidase); KIQ67329.1 (Hypothetical protein); KIQ67370.1 (MerR family transcriptional regulator); KIQ67181.1 (Thioredoxin); KIQ64351.1 (Nucleoside-diphosphate sugar epimerase); KIQ64352.1 (Sigma-70 protein); KIQ64353.1 (Hypothetical protein); KIQ64444.1 (Methionine sulfoxide reductase); KIQ64621.1 (Hypothetical protein); KIQ64622.1 (Hypothetical protein); KIQ64647.1 (Hypothetical protein); KIQ64649.1 (Hypothetical protein); KIQ64747.1 (Alkyl hydroperoxide reductase); KIQ64803.1 (DNA polymerase); clpP-2 (Clp protease ClpP); clpP-3 (Clp protease ClpP); KIQ64919.1 (Heat shock protein 90); KIQ64950.1 (Clp protease ATP-binding protein); KIQ65983.1 (Pyridine nucleotide-disulfide oxidoreductase); KIQ66064.1 (Glycosyl hydrolase family 31); msrA (Methionine sulfoxide reductase A); KIQ61569.1 (Fur family transcriptional regulator); katG (Hydroperoxidase); KIQ61584.1 (Catalase); KIQ61595.1 (Thioredoxin); dnaJ (Molecular chaperone DnaJ); hrcA (HrcA family transcriptional regulator); clpX (ATP-dependent protease); clpP (Clp protease); clpP-4 (Clp protease ClpP); KIQ62226.1 (Chaperonin); KIQ62242.1 (Hypothetical protein); clpS (Clp protease ClpS); groEL (Molecular chaperone GroEL); groS (Molecular chaperone GroES); KIQ62656.1 (NDP-hexose 4-ketoreductase); KIQ64029.1 (Hypothetical protein); KIQ62743.1 (Superoxide dismutase); KIQ62914.1 (Hypothetical protein); dnaK (Molecular chaperone DnaK); grpE (GrpE protein HSP-70 cofactor); dnaJ-2 (Molecular chaperone DnaJ); KIQ64079.1 (Heat shock protein hspR); clpB (ATPase AAA); KIQ63016.1 (Thioredoxin reductase); KIQ63017.1 (Thioredoxin); groEL-2 (Molecular chaperone GroEL); KIQ63406.1 (Hypothetical protein); ahpD (Alkyl hydroperoxide reductase); KIQ63487.1 (Alkyl hydroperoxide reductase); KIQ63488.1 (Transcriptional regulator); KIQ63577.1 (Glutaredoxin); KIQ63621.1 (Molecular chaperone GroES); lon (Lon protease); KIQ63701.1 (Thioredoxin); ftsH-2 (Cell division protein FtsH) -> Mixed, incl. Protein folding, and Response to oxidative stress
KIQ63821.1 (Regulatory protein); KIQ61550.1 (ATPase); KIQ62786.1 (Anti-sigma regulatory factor); KIQ63295.1 (Regulatory protein); KIQ63672.1 (Anti-sigma factor antagonist); KIQ64231.1 (Regulatory protein) -> Histidine kinase-like ATPase domain, and Anti-sigma factor antagonist activity
KIQ66383.1 (Hypothetical protein); KIQ66542.1 (Glutamine amidotransferase); KIQ66614.1 (Clp protease); KIQ66736.1 (Glutathione peroxidase); KIQ67329.1 (Hypothetical protein); KIQ67181.1 (Thioredoxin); KIQ64351.1 (Nucleoside-diphosphate sugar epimerase); KIQ64352.1 (Sigma-70 protein); KIQ64353.1 (Hypothetical protein); KIQ64444.1 (Methionine sulfoxide reductase); KIQ64647.1 (Hypothetical protein); KIQ64649.1 (Hypothetical protein); KIQ64747.1 (Alkyl hydroperoxide reductase); clpP-2 (Clp protease ClpP); clpP-3 (Clp protease ClpP); KIQ64919.1 (Heat shock protein 90); KIQ64950.1 (Clp protease ATP-binding protein); KIQ65983.1 (Pyridine nucleotide-disulfide oxidoreductase); KIQ66064.1 (Glycosyl hydrolase family 31); msrA (Methionine sulfoxide reductase A); KIQ61569.1 (Fur family transcriptional regulator); katG (Hydroperoxidase); KIQ61584.1 (Catalase); KIQ61595.1 (Thioredoxin); dnaJ (Molecular chaperone DnaJ); hrcA (HrcA family transcriptional regulator); clpX (ATP-dependent protease); clpP (Clp protease); clpP-4 (Clp protease ClpP); KIQ62226.1 (Chaperonin); groEL (Molecular chaperone GroEL); groS (Molecular chaperone GroES); KIQ62656.1 (NDP-hexose 4-ketoreductase); KIQ64029.1 (Hypothetical protein); KIQ62743.1 (Superoxide dismutase); KIQ62914.1 (Hypothetical protein); dnaK (Molecular chaperone DnaK); grpE (GrpE protein HSP-70 cofactor); dnaJ-2 (Molecular chaperone DnaJ); KIQ64079.1 (Heat shock protein hspR); clpB (ATPase AAA); KIQ63016.1 (Thioredoxin reductase); KIQ63017.1 (Thioredoxin); groEL-2 (Molecular chaperone GroEL); KIQ63406.1 (Hypothetical protein); ahpD (Alkyl hydroperoxide reductase); KIQ63487.1 (Alkyl hydroperoxide reductase); KIQ63488.1 (Transcriptional regulator); KIQ63577.1 (Glutaredoxin); KIQ63621.1 (Molecular chaperone GroES); lon (Lon protease); KIQ63701.1 (Thioredoxin); ftsH-2 (Cell division protein FtsH) -> Mixed, incl. Protein folding, and Response to oxidative stress
KIQ66823.1 (Hypothetical protein); KIQ67080.1 (Histidine kinase); KIQ65840.1 (Histidine kinase); KIQ65841.1 (Histidine kinase); KIQ64335.1 (Transcriptional regulator); KIQ64336.1 (Histidine kinase); KIQ65849.1 (Hypothetical protein); KIQ64385.1 (Transcriptional regulator); KIQ64386.1 (Histidine kinase); KIQ65026.1 (Transcriptional regulator); KIQ65027.1 (Transcriptional regulator); KIQ65810.1 (Transcriptional regulator); KIQ63894.1 (Alkaline phosphatase); KIQ63968.1 (Histidine kinase); KIQ62257.1 (Response regulator); KIQ62258.1 (Hypothetical protein); KIQ62286.1 (Histidine kinase); KIQ62298.1 (Hypothetical protein); KIQ62299.1 (Histidine kinase); KIQ62300.1 (Transcriptional regulator); KIQ62338.1 (Histidine kinase); KIQ62339.1 (Chemotaxis protein CheY); KIQ62340.1 (Amino acid transporter); KIQ62375.1 (Transcriptional regulatory protein AfsQ1); KIQ64013.1 (Signal protein PDZ); KIQ62707.1 (XRE family transcriptional regulator); KIQ62708.1 (Histidine kinase); KIQ62934.1 (Protease); KIQ63067.1 (Alkaline phosphatase); KIQ63068.1 (Hypothetical protein); KIQ63215.1 (Histidine kinase); KIQ63216.1 (Transcriptional regulator); KIQ63217.1 (Peptidase S1 and S6 chymotrypsin/Hap); KIQ63218.1 (LacI family transcriptional regulator); KIQ63219.1 (Transcriptional regulator); KIQ64217.1 (ATPase); KIQ64218.1 (Chemotaxis protein CheY) -> Two-component regulatory system, and Peptidase S1C
KIQ66823.1 (Hypothetical protein); KIQ67080.1 (Histidine kinase); KIQ65840.1 (Histidine kinase); KIQ65841.1 (Histidine kinase); KIQ64335.1 (Transcriptional regulator); KIQ64336.1 (Histidine kinase); KIQ65849.1 (Hypothetical protein); KIQ64385.1 (Transcriptional regulator); KIQ64386.1 (Histidine kinase); KIQ65026.1 (Transcriptional regulator); KIQ65027.1 (Transcriptional regulator); KIQ65810.1 (Transcriptional regulator); KIQ63894.1 (Alkaline phosphatase); KIQ62286.1 (Histidine kinase); KIQ62298.1 (Hypothetical protein); KIQ62299.1 (Histidine kinase); KIQ62300.1 (Transcriptional regulator); KIQ62375.1 (Transcriptional regulatory protein AfsQ1); KIQ64013.1 (Signal protein PDZ); KIQ62707.1 (XRE family transcriptional regulator); KIQ62708.1 (Histidine kinase); KIQ62934.1 (Protease); KIQ63067.1 (Alkaline phosphatase); KIQ63068.1 (Hypothetical protein); KIQ63215.1 (Histidine kinase); KIQ63216.1 (Transcriptional regulator); KIQ63217.1 (Peptidase S1 and S6 chymotrypsin/Hap); KIQ63218.1 (LacI family transcriptional regulator); KIQ63219.1 (Transcriptional regulator); KIQ64217.1 (ATPase); KIQ64218.1 (Chemotaxis protein CheY) -> Two-component regulatory system, and Peptidase S1C
KIQ66823.1 (Hypothetical protein); KIQ67080.1 (Histidine kinase); KIQ65840.1 (Histidine kinase); KIQ65841.1 (Histidine kinase); KIQ64335.1 (Transcriptional regulator); KIQ64336.1 (Histidine kinase); KIQ65849.1 (Hypothetical protein); KIQ64385.1 (Transcriptional regulator); KIQ64386.1 (Histidine kinase); KIQ65026.1 (Transcriptional regulator); KIQ65027.1 (Transcriptional regulator); KIQ65810.1 (Transcriptional regulator); KIQ63894.1 (Alkaline phosphatase); KIQ62286.1 (Histidine kinase); KIQ62298.1 (Hypothetical protein); KIQ62299.1 (Histidine kinase); KIQ62300.1 (Transcriptional regulator); KIQ62375.1 (Transcriptional regulatory protein AfsQ1); KIQ62707.1 (XRE family transcriptional regulator); KIQ62708.1 (Histidine kinase); KIQ63067.1 (Alkaline phosphatase); KIQ63068.1 (Hypothetical protein); KIQ64217.1 (ATPase); KIQ64218.1 (Chemotaxis protein CheY) -> Two-component regulatory system, and Signal transduction histidine kinase, dimerisation/phosphoacceptor domain
KIQ66823.1 (Hypothetical protein); KIQ67080.1 (Histidine kinase); KIQ65840.1 (Histidine kinase); KIQ65841.1 (Histidine kinase); KIQ64335.1 (Transcriptional regulator); KIQ64336.1 (Histidine kinase); KIQ65849.1 (Hypothetical protein); KIQ64385.1 (Transcriptional regulator); KIQ64386.1 (Histidine kinase); KIQ65026.1 (Transcriptional regulator); KIQ65027.1 (Transcriptional regulator); KIQ65810.1 (Transcriptional regulator); KIQ62286.1 (Histidine kinase); KIQ62707.1 (XRE family transcriptional regulator); KIQ62708.1 (Histidine kinase); KIQ63067.1 (Alkaline phosphatase); KIQ63068.1 (Hypothetical protein); KIQ64217.1 (ATPase); KIQ64218.1 (Chemotaxis protein CheY) -> Two-component regulatory system, and Signal transduction histidine kinase, dimerisation/phosphoacceptor domain
KIQ66823.1 (Hypothetical protein); KIQ67080.1 (Histidine kinase); KIQ65840.1 (Histidine kinase); KIQ65841.1 (Histidine kinase); KIQ65849.1 (Hypothetical protein); KIQ64385.1 (Transcriptional regulator); KIQ64386.1 (Histidine kinase); KIQ62707.1 (XRE family transcriptional regulator); KIQ62708.1 (Histidine kinase); KIQ63067.1 (Alkaline phosphatase); KIQ63068.1 (Hypothetical protein); KIQ64217.1 (ATPase); KIQ64218.1 (Chemotaxis protein CheY) -> Signal transduction histidine kinase, dimerisation/phosphoacceptor domain, and Two-component regulatory system
KIQ66383.1 (Hypothetical protein); KIQ66614.1 (Clp protease); KIQ67329.1 (Hypothetical protein); KIQ64351.1 (Nucleoside-diphosphate sugar epimerase); KIQ64352.1 (Sigma-70 protein); KIQ64353.1 (Hypothetical protein); KIQ64647.1 (Hypothetical protein); KIQ64649.1 (Hypothetical protein); clpP-2 (Clp protease ClpP); clpP-3 (Clp protease ClpP); KIQ64919.1 (Heat shock protein 90); KIQ64950.1 (Clp protease ATP-binding protein); KIQ65983.1 (Pyridine nucleotide-disulfide oxidoreductase); KIQ66064.1 (Glycosyl hydrolase family 31); dnaJ (Molecular chaperone DnaJ); hrcA (HrcA family transcriptional regulator); clpX (ATP-dependent protease); clpP (Clp protease); clpP-4 (Clp protease ClpP); KIQ62226.1 (Chaperonin); groEL (Molecular chaperone GroEL); groS (Molecular chaperone GroES); KIQ62656.1 (NDP-hexose 4-ketoreductase); KIQ64029.1 (Hypothetical protein); KIQ62914.1 (Hypothetical protein); dnaK (Molecular chaperone DnaK); grpE (GrpE protein HSP-70 cofactor); dnaJ-2 (Molecular chaperone DnaJ); KIQ64079.1 (Heat shock protein hspR); clpB (ATPase AAA); groEL-2 (Molecular chaperone GroEL); KIQ63406.1 (Hypothetical protein); KIQ63621.1 (Molecular chaperone GroES); lon (Lon protease); ftsH-2 (Cell division protein FtsH) -> Protein folding, and ATP-dependent peptidase activity
KIQ65840.1 (Histidine kinase); KIQ65849.1 (Hypothetical protein); KIQ63067.1 (Alkaline phosphatase); KIQ63068.1 (Hypothetical protein); KIQ64217.1 (ATPase); KIQ64218.1 (Chemotaxis protein CheY) -> HAMP domain, and Two-component regulatory system
KIQ66823.1 (Hypothetical protein); KIQ67080.1 (Histidine kinase); KIQ65841.1 (Histidine kinase); KIQ62707.1 (XRE family transcriptional regulator); KIQ62708.1 (Histidine kinase) -> PAS fold, and Two-component regulatory system
KIQ66614.1 (Clp protease); KIQ64647.1 (Hypothetical protein); KIQ64649.1 (Hypothetical protein); clpP-2 (Clp protease ClpP); clpP-3 (Clp protease ClpP); KIQ64919.1 (Heat shock protein 90); KIQ64950.1 (Clp protease ATP-binding protein); KIQ65983.1 (Pyridine nucleotide-disulfide oxidoreductase); KIQ66064.1 (Glycosyl hydrolase family 31); dnaJ (Molecular chaperone DnaJ); hrcA (HrcA family transcriptional regulator); clpX (ATP-dependent protease); clpP (Clp protease); clpP-4 (Clp protease ClpP); KIQ62226.1 (Chaperonin); groEL (Molecular chaperone GroEL); groS (Molecular chaperone GroES); KIQ62656.1 (NDP-hexose 4-ketoreductase); KIQ64029.1 (Hypothetical protein); KIQ62914.1 (Hypothetical protein); dnaK (Molecular chaperone DnaK); grpE (GrpE protein HSP-70 cofactor); dnaJ-2 (Molecular chaperone DnaJ); KIQ64079.1 (Heat shock protein hspR); clpB (ATPase AAA); groEL-2 (Molecular chaperone GroEL); KIQ63406.1 (Hypothetical protein); lon (Lon protease); ftsH-2 (Cell division protein FtsH) -> Protein folding, and Protein quality control for misfolded or incompletely synthesized proteins
KIQ64013.1 (Signal protein PDZ); KIQ62934.1 (Protease); KIQ63215.1 (Histidine kinase); KIQ63216.1 (Transcriptional regulator); KIQ63217.1 (Peptidase S1 and S6 chymotrypsin/Hap); KIQ63218.1 (LacI family transcriptional regulator); KIQ63219.1 (Transcriptional regulator) -> Peptidase S1C, and Transcription cis-regulatory region binding
KIQ66614.1 (Clp protease); KIQ64649.1 (Hypothetical protein); clpP-2 (Clp protease ClpP); clpP-3 (Clp protease ClpP); KIQ64919.1 (Heat shock protein 90); KIQ64950.1 (Clp protease ATP-binding protein); dnaJ (Molecular chaperone DnaJ); hrcA (HrcA family transcriptional regulator); clpX (ATP-dependent protease); clpP (Clp protease); clpP-4 (Clp protease ClpP); KIQ62226.1 (Chaperonin); groEL (Molecular chaperone GroEL); groS (Molecular chaperone GroES); KIQ62656.1 (NDP-hexose 4-ketoreductase); KIQ64029.1 (Hypothetical protein); dnaK (Molecular chaperone DnaK); grpE (GrpE protein HSP-70 cofactor); dnaJ-2 (Molecular chaperone DnaJ); KIQ64079.1 (Heat shock protein hspR); clpB (ATPase AAA); groEL-2 (Molecular chaperone GroEL); KIQ63406.1 (Hypothetical protein) -> Protein folding, and Clp protease
KIQ64297.1 (Hypothetical protein); KIQ65330.1 (Hypothetical protein); KIQ65331.1 (Diacylglyceryl transferase); KIQ66043.1 (Hypothetical protein); KIQ65332.1 (Hypothetical protein); KIQ65336.1 (Hypothetical protein); KIQ64152.1 (ATP/GTP-binding protein) -> Mixed, incl. Negative regulation of cell division, and GTPase regulator activity
KIQ64649.1 (Hypothetical protein); KIQ64919.1 (Heat shock protein 90); dnaJ (Molecular chaperone DnaJ); hrcA (HrcA family transcriptional regulator); KIQ62226.1 (Chaperonin); groEL (Molecular chaperone GroEL); groS (Molecular chaperone GroES); KIQ64029.1 (Hypothetical protein); dnaK (Molecular chaperone DnaK); grpE (GrpE protein HSP-70 cofactor); dnaJ-2 (Molecular chaperone DnaJ); KIQ64079.1 (Heat shock protein hspR); clpB (ATPase AAA); groEL-2 (Molecular chaperone GroEL); KIQ63406.1 (Hypothetical protein) -> Unfolded protein binding, and Stress response
KIQ66381.1 (Pressure sensor protein); KIQ62147.1 (Fis family transcriptional regulator); KIQ62808.1 (Hypothetical protein); KIQ62809.1 (LuxR family transcriptional regulator); KIQ62810.1 (Fis family transcriptional regulator); KIQ64049.1 (Histidine kinase); kdpC (Potassium transporter KtrA); kdpB (Potassium transporter KtrB); kdpA (Potassium-transporting ATPase subunit A); KIQ62815.1 (Hypothetical protein); KIQ62816.1 (Hypothetical protein); KIQ62817.1 (Hypothetical protein) -> Mixed, incl. P-type ion transporter activity, and Osmosensitive K+ channel His kinase sensor domain
KIQ64649.1 (Hypothetical protein); KIQ64919.1 (Heat shock protein 90); dnaJ (Molecular chaperone DnaJ); KIQ62226.1 (Chaperonin); groEL (Molecular chaperone GroEL); groS (Molecular chaperone GroES); KIQ64029.1 (Hypothetical protein); dnaK (Molecular chaperone DnaK); groEL-2 (Molecular chaperone GroEL); KIQ63406.1 (Hypothetical protein) -> Unfolded protein binding
